Clusters of the STRING functional association network
Organism: Mesocricetus auratus

FRS2, PTB domain, and Helper T cell diapedesis: Grb14, Rapgef1, Frs3, Crkl, Frs2
Phagophore assembly site, and Autophagy: Atg9b, Rb1cc1, Gsap, Steap2, Atg2b, Rb1cc1-2, Atg4b, Atg7, Ulk3, Ulk1, Tp53inp2, Becn1, Bnip3l, Ambra1, Pik3c3, Gabarapl1, Gabarap, Atg3, Atg10, Atg13, Praf2, Wipi1, Steap4, Map1lc3a, Tecpr2, LOC101834346, Cyb561, Atg14, Steap3, Sqstm1, Atg4a, Rubcn, Ctdspl2, Steap1, LOC101833362, Atg101, Atg2a, Atg5, Wdr45b, Gabarapl2, Map1lc3b, Atg4c, Pdik1l, Atg12, Ulk2, Epg5, Atg4d, Ilrun, Wipi2, Rundc3a, Nrbf2, Atg16l2, Atg9a, Plekhm3, Vmp1, Pik3r4, Nbr1, Uvrag
Phagophore assembly site, and Autophagy: Atg9b, Rb1cc1, Gsap, Atg2b, Rb1cc1-2, Atg4b, Atg7, Ulk3, Ulk1, Tp53inp2, Becn1, Ambra1, Pik3c3, Gabarapl1, Gabarap, Atg3, Atg10, Atg13, Praf2, Wipi1, Map1lc3a, Tecpr2, LOC101834346, Atg14, Sqstm1, Atg4a, Ctdspl2, Atg101, Atg2a, Atg5, Wdr45b, Gabarapl2, Map1lc3b, Atg4c, Pdik1l, Atg12, Ulk2, Epg5, Atg4d, Ilrun, Wipi2, Nrbf2, Atg16l2, Atg9a, Vmp1, Pik3r4, Nbr1
Autophagy - other, and Phagophore assembly site: Atg9b, Rb1cc1, Gsap, Atg2b, Rb1cc1-2, Atg4b, Atg7, Ulk3, Ulk1, Becn1, Ambra1, Pik3c3, Gabarapl1, Gabarap, Atg3, Atg10, Atg13, Wipi1, Map1lc3a, LOC101834346, Atg14, Sqstm1, Atg4a, Ctdspl2, Atg101, Atg2a, Atg5, Gabarapl2, Map1lc3b, Atg4c, Pdik1l, Atg12, Ulk2, Atg4d, Ilrun, Wipi2, Nrbf2, Atg16l2, Atg9a, Pik3r4, Nbr1
Autophagy - other, and Phagophore assembly site membrane: Atg9b, Rb1cc1, Atg2b, Rb1cc1-2, Atg4b, Atg7, Ulk3, Ulk1, Becn1, Ambra1, Pik3c3, Gabarapl1, Gabarap, Atg3, Atg13, Wipi1, Map1lc3a, LOC101834346, Atg14, Sqstm1, Atg4a, Atg101, Atg2a, Atg5, Gabarapl2, Map1lc3b, Atg4c, Atg12, Ulk2, Atg4d, Wipi2, Nrbf2, Atg16l2, Atg9a, Pik3r4, Nbr1
Autophagy, and Phosphatidylinositol 3-kinase complex, class III: Rb1cc1, Rb1cc1-2, Atg4b, Atg7, Ulk1, Becn1, Ambra1, Pik3c3, Gabarapl1, Gabarap, Atg3, Atg13, Map1lc3a, LOC101834346, Atg14, Sqstm1, Atg4a, Atg101, Atg5, Gabarapl2, Map1lc3b, Atg4c, Atg12, Ulk2, Atg4d, Nrbf2, Atg16l2, Pik3r4, Nbr1
Autophagy, and Autophagy protein 16 (ATG16): Atg4b, Atg7, Gabarapl1, Gabarap, Atg3, Map1lc3a, Sqstm1, Atg4a, Atg5, Gabarapl2, Map1lc3b, Atg4c, Atg12, Atg4d, Atg16l2, Nbr1
Atg12-Atg5-Atg16 complex, and Atg12 transferase activity: Atg7, Atg3, Atg5, Gabarapl2, Atg12, Atg16l2
Cysteine protease ATG4, F-type LIR motif, and Cellular response to nitrogen levels: Atg4b, Gabarapl1, Gabarap, Atg4a, Atg4c
Phosphatidylinositol 3-kinase complex, class III, and Piecemeal microautophagy of the nucleus: Rb1cc1, Rb1cc1-2, Ulk1, Becn1, Pik3c3, Atg13, Atg14, Atg101, Ulk2, Nrbf2, Pik3r4
Phosphatidylinositol 3-kinase complex, class III: Becn1, Pik3c3, Atg14, Nrbf2, Pik3r4
Autophagy-related protein 2, and Autophagy-related protein 9: Atg2b, Wipi1, Atg2a, Wipi2, Atg9a
Phosphorylation of CD3 and TCR zeta chains, and Tyrosine-protein phosphatase non-receptor type 12/18/22: Cd8a, Ptpn12, Lyn, Cd3d, Cd3g, Cd4, Pag1, Cd3e, ENSMAUP00000008458, Hck, Ptpn18, Ptpn22, Lck, Srms, Itk, Zap70, Matk, ENSMAUP00000022739, Cd247, Csk, Gp6
BNIP3, and Cupric reductase activity: Bnip3l, Steap4, Steap3, Steap1, LOC101833362
Translocation of ZAP-70 to Immunological synapse, and Positive regulation of Fc receptor mediated stimulatory signaling pathway: Cd8a, Lyn, Cd3d, Cd3g, Cd4, Cd3e, ENSMAUP00000008458, Hck, Lck, Srms, Itk, Zap70, ENSMAUP00000022739, Cd247, Gp6
Mixed, incl. Mitochondrial transcription termination, and Pleckstrin homology domain 8: Dnpep, Mterf1, Tnrc18, Mterf2, Galnt18, Osbpl6
Translocation of ZAP-70 to Immunological synapse: Cd8a, Cd3d, Cd3g, Cd4, Cd3e, ENSMAUP00000008458, Lck, Itk, Zap70, Cd247
Protein ufmylation: Cdk5rap3, Ufc1, Ufsp2, Ufm1, Uba5, Ddrgk1
CD3 protein, epsilon/gamma/delta subunit, and T-cell surface glycoprotein CD3 zeta chain: Cd3d, Cd3g, Cd3e, ENSMAUP00000008458, Itk
Mixed, incl. Shu complex, and Microtubule associated protein 1: Lexm, Map1s, Spidr, Ccdc88c, Swsap1, Zfp385c, Zswim7
Mixed, incl. Peroxisomal membrane transport, and fatty-acyl-CoA binding: Mpv17l2, Lonp2, Mpv17l, Slc25a33, Pex12, ENSMAUP00000004308, Acbd7, Fam185a, Atad1, Nmt1, ENSMAUP00000005948, Pex11g, Pex19, Pex13, Dbil5, Tysnd1, Hsdl2, Pex3, Pex5l, Pex10, Pex7, Abcd4, Pex16, Gcdh, Abcd2, Pex5, Dbi, Acbd6, Pxmp2, Pex11b, Abcd3, Pex1, Ube2e3, Pxmp4, Pex2, Pex6, Pex11a, Slc25a17, Agps, Pex14, Lmbrd1, Mpv17, Acaa1, Abcd1, Scp2, ENSMAUP00000023469, Efcc1, Gdap1, Gnpat, Pex26, Acbd4, Nmt2
Peroxisomal membrane transport, and Class I peroxisomal membrane protein import: Mpv17l2, Lonp2, Mpv17l, Slc25a33, Pex12, ENSMAUP00000004308, Fam185a, Atad1, ENSMAUP00000005948, Pex11g, Pex19, Pex13, Dbil5, Tysnd1, Hsdl2, Pex3, Pex5l, Pex10, Pex7, Abcd4, Pex16, Gcdh, Abcd2, Pex5, Dbi, Pxmp2, Pex11b, Abcd3, Pex1, Ube2e3, Pxmp4, Pex2, Pex6, Pex11a, Slc25a17, Agps, Pex14, Lmbrd1, Mpv17, Acaa1, Abcd1, Scp2, ENSMAUP00000023469, Gdap1, Gnpat, Pex26
Protein import into peroxisome matrix, and acetyl-CoA C-myristoyltransferase activity: Lonp2, Pex12, Fam185a, Pex13, Tysnd1, Hsdl2, Pex5l, Pex10, Pex7, Gcdh, Pex5, Dbi, Pex1, Ube2e3, Pex2, Pex6, Agps, Pex14, Acaa1, Scp2, ENSMAUP00000023469, Gnpat, Pex26
Protein import into peroxisome matrix, and acetyl-CoA C-myristoyltransferase activity: Pex12, Fam185a, Pex13, Hsdl2, Pex5l, Pex10, Pex7, Pex5, Pex1, Pex2, Pex6, Agps, Pex14, Acaa1, Scp2, ENSMAUP00000023469, Gnpat, Pex26
Protein import into peroxisome matrix, and Lipid hydroperoxide transport: Pex12, Fam185a, Pex13, Hsdl2, Pex5l, Pex10, Pex5, Pex2, Pex14, Scp2, ENSMAUP00000023469
Protein import into peroxisome matrix, docking, and Lipid hydroperoxide transport: Pex13, Pex5l, Pex5, Pex14, Scp2, ENSMAUP00000023469
Class I peroxisomal membrane protein import, and Uptake of dietary cobalamins into enterocytes: ENSMAUP00000004308, Atad1, Pex11g, Pex19, Pex3, Abcd4, Pex16, Abcd2, Pxmp2, Pex11b, Abcd3, Pxmp4, Pex11a, Slc25a17, Lmbrd1, Mpv17, Abcd1, Gdap1
Class I peroxisomal membrane protein import: ENSMAUP00000004308, Atad1, Pex11g, Pex19, Pex3, Pex16, Pex11b, Pxmp4, Pex11a, Slc25a17, Gdap1
Regulation of peroxisome size, and Peroxisome membrane biogenesis: Pex11g, Pex19, Pex3, Pex16, Pex11b, Pex11a
ABC transporter transmembrane region 2: Abcd4, Abcd2, Abcd3, Lmbrd1, Abcd1
Glycylpeptide N-tetradecanoyltransferase, and Acyl-CoA-binding protein, ACBP: Acbd7, Nmt1, Acbd6, Efcc1, Acbd4, Nmt2
Claudin, and Fis1 C-terminal tetratricopeptide repeat: Cldn2, Esam, Cldn4, Cldn3, Cldn23, Cldn10, Cldn20, Cldn9, Cldn22, ENSMAUP00000008357, Cldn16, Tjp3, Ocln, Cldn13, Cldn7, Fis1, Tbc1d17, Cldn6, ENSMAUP00000013082, Cldn19, LOC101831779, Cldn14, Cldn8, Cldn17, Cldn5, ENSMAUP00000019611, Cldn11, Cldn15, Vsig2, Cldn18, Tbc1d15, Cldn24
Claudin: Cldn2, Esam, Cldn4, Cldn3, Cldn23, Cldn10, Cldn20, Cldn9, Cldn22, Cldn16, Tjp3, Ocln, Cldn13, Cldn7, Cldn6, ENSMAUP00000013082, Cldn19, LOC101831779, Cldn14, Cldn8, Cldn17, Cldn5, Cldn11, Cldn15, Vsig2, Cldn18, Cldn24
Tight junction: Cldn2, Esam, Cldn4, Cldn3, Cldn23, Cldn10, Cldn9, Cldn16, Tjp3, Ocln, Cldn13, Cldn7, Cldn19, Cldn14, Cldn8, Cldn5, Cldn11, Cldn18
Tight junction: Cldn2, Cldn3, Cldn23, Cldn16, Tjp3, Ocln, Cldn7, Cldn19, Cldn11, Cldn18
Calcium-independent cell-cell adhesion via plasma membrane cell-adhesion molecules, and Positive regulation of blood-brain barrier permeability: Cldn2, Cldn3, Tjp3, Ocln, Cldn7
Claudin, conserved site: Cldn20, Cldn22, ENSMAUP00000013082, Cldn17, Cldn24
Fis1 C-terminal tetratricopeptide repeat, and Small G protein signalling modulator 1/2, Rab-binding domain: ENSMAUP00000008357, Fis1, Tbc1d17, ENSMAUP00000019611, Tbc1d15
Mixed, incl. UBX domain, and ERAD pathway: Svip, Rnf5, Ubqln5, Ubxn11, Vcp, Ubxn4, Spata5l1, Fign, Ubac2, Syvn1, Lrp2bp, Ubxn6, Sel1l3, Ube4a, Nsfl1c, Ufd1, Mad2l1bp, Maged1, Faf1, Coa7, Iqca1l, Spata5, Ubxn1, Ubxn8, Ubxn10, Plaa, Derl2, Ubxn2a, Yod1, Erlin2, Vcpip1, March7, Sel1l, Nvl, Aspscr1, Derl3, Ubxn2b, Fignl1, Dele1, Sel1l2, March10, Rnf139, Ubxn7, ENSMAUP00000019976, Chfr, Trip13, Faf2, Rnf185, Erlin1, Os9, Marchf11, LOC101844088, Fignl2, Rnf145, Katnal2, Derl1, Erlec1, Ngly1, Nploc4
Mixed, incl. UBX domain, and Negative regulation of retrograde protein transport, ER to cytosol: Svip, Rnf5, Ubqln5, Ubxn11, Vcp, Ubxn4, Spata5l1, Ubac2, Syvn1, Lrp2bp, Ubxn6, Sel1l3, Ube4a, Nsfl1c, Ufd1, Maged1, Faf1, Coa7, Iqca1l, Spata5, Ubxn1, Ubxn8, Ubxn10, Plaa, Derl2, Ubxn2a, Yod1, Erlin2, Vcpip1, Sel1l, Nvl, Aspscr1, Derl3, Ubxn2b, Fignl1, Dele1, Sel1l2, Rnf139, Ubxn7, ENSMAUP00000019976, Chfr, Faf2, Rnf185, Erlin1, Os9, Fignl2, Rnf145, Katnal2, Derl1, Erlec1, Ngly1, Nploc4
